Organism: Homo sapiens

Components:
PDE1A (Dual specificity calcium/calmodulin-dependent 3',5'-cyclic nucleotide phosphodiesterase 1A, UniProt P54750)
PDE1B (Dual specificity calcium/calmodulin-dependent 3',5'-cyclic nucleotide phosphodiesterase 1B, UniProt Q01064)
PDE1C (Dual specificity calcium/calmodulin-dependent 3',5'-cyclic nucleotide phosphodiesterase 1C, UniProt Q14123)

hu.MAP: huMAP3_04335.1
Evidence: machine learning method evidence used in automatic assertion (ECO:0008004)

Complex: Predicted complex PDE1A-PDE1B-PDE1C
Complex Portal accession: CPX-16314